Organism: Cenchrus purpureus
Source: MapMan bin assignment (PLAZA 5.0)

Genes assigned to this bin (3):
- GWHGAORA018251
- GWHGAORA052324
- GWHGAORA018260

MapMan bin: Protein biosynthesis > organelle machinery > mitochondrial ribosome > large ribosomal subunit proteome > component mtRPL9
Identifier: 17.7.1.1.9
Parent bin: Protein biosynthesis > organelle machinery > mitochondrial ribosome > large ribosomal subunit proteome
